A KEGG organism pathway
Organism: Pseudoalteromonas translucida KMM 520 (Prokaryotes > Bacteria > other Gammaproteobacteria > Pseudoalteromonas)
Projected from a reference pathway through KEGG orthologs, so not all of it need apply to this organism.

[Genes]
  PTRA_b0222: sialidase-1 [K01186; EC 3.2.1.18]
  PTRA_b0123: hexosaminidase [K12373; EC 3.2.1.52]

Name of this pathway: Other glycan degradation - Pseudoalteromonas translucida KMM 520
KEGG pathway ptn00511
Class: Metabolism > Glycan biosynthesis and metabolism
